Motor proteins - Anopheles arabiensis
KEGG pathway aara04814
Organism: Anopheles arabiensis (Eukaryotes > Animals > Insects > Diptera)
Derived from the reference map by orthology, which does not show that the pathway is active here.
Class: Cellular Processes > Cell motility

Genes:
Dhc64C (120896150): dynein heavy chain, cytoplasmic isoform X1 [K10413]
btv (120900473): cytoplasmic dynein 2 heavy chain 1 [K10414]
sw (120905433): cytoplasmic dynein 1 intermediate chain isoform X1 [K10415]
120894583: cytoplasmic dynein 1 light intermediate chain 1-like isoform X1 [K10416]
Dlic (120905626): cytoplasmic dynein 1 light intermediate chain 2 [K10416]
120900531: cytoplasmic dynein 2 light intermediate chain 1 [K10417]
120908647: dynein light chain 1, cytoplasmic [K10418]
120897283: uncharacterized protein LOC120897283 [K10419]
robl (120897284): dynein light chain roadblock-type 2 [K10419]
Dlc90F (120896944): dynein light chain Tctex-type [K10420]
Dnah3 (120893485): dynein heavy chain 3, axonemal isoform X1 [K10408]
kl-3 (120893614): dynein heavy chain 8, axonemal [K10408]
Dhc98D (120894075): dynein heavy chain 10, axonemal isoform X1 [K10408]
Dhc36C (120900444): dynein heavy chain 7, axonemal isoform X1 [K10408]
Dhc93AB (120904781): dynein beta chain, ciliary [K10408]
Dhc62B (120904855): dynein heavy chain 12, axonemal [K10408]
Dhc16F (120905581): dynein heavy chain 6, axonemal isoform X1 [K10408]
Dhc1 (120908611): dynein heavy chain 5, axonemal [K10408]
120908661: dynein beta chain, ciliary-like isoform X1 [K10408]
120903432: dynein intermediate chain 2, ciliary isoform X1 [K10409]
120900533: dynein intermediate chain 3, ciliary-like [K11143]
Dnai2 (120903470): dynein intermediate chain 2, axonemal [K11143]
120900317: dynein intermediate chain 3, axonemal-like [K24722]
120906717: dynein intermediate chain 3, axonemal-like [K24722]
120897099: dynein intermediate chain 4, axonemal [K24723]
Dnali1 (120906406): putative inner dynein arm light chain, axonemal [K10410]
ODA-Dnal1 (120896002): dynein light chain 1, axonemal [K10411]
120900019: dynein light chain 1, axonemal-like isoform X1 [K10411]
120893738: dynein light chain 4, axonemal [K10412]
DCTN1-p150 (120897565): dynactin subunit 1 isoform X1 [K04648]
DCTN2-p50 (120901304): dynactin subunit 2 [K10424]
DCTN3-p24 (120896691): uncharacterized protein LOC120896691 [K10425]
DCTN4-p62 (120906140): dynactin subunit 4 [K10426]
DCTN5-p25 (120899759): dynactin subunit 5 [K10427]
DCTN6-p27 (120897188): dynactin subunit 6 [K10428]
Arp1 (120897769): actin-related protein 1 [K16575]
Arp10 (120904704): actin-related protein 10 [K16576]
cpa (120898644): F-actin-capping protein subunit alpha [K10364]
cpb (120902471): F-actin-capping protein subunit beta [K10365]
120893457: bicaudal D-related protein homolog isoform X1 [K16756]
hook (120902518): protein hook [K16536]
120894756: tubulin alpha-3 chain-like [K07374]
120896232: tubulin alpha chain-like [K07374]
120896934: tubulin alpha-1 chain-like [K07374]
120896935: tubulin alpha-1 chain-like [K07374]
120902615: tubulin alpha-1 chain [K07374]
120907561: tubulin alpha-8 chain-like [K07374]
120897232: tubulin beta chain-like [K07375]
120899838: tubulin beta-1 chain [K07375]
betaTub60D (120901349): tubulin beta-3 chain [K07375]
120905078: tubulin beta chain-like [K07375]
120905167: tubulin gamma-1 chain-like [K10389]
Khc (120906859): kinesin heavy chain [K10396; EC 5.6.1.3]
Klc (120902021): kinesin light chain [K10407]
Klp64D (120898181): kinesin-like protein KIF3A [K10394]
Klp68D (120903693): kinesin-like protein Klp68D isoform X1 [K20196]
Kap3 (120906141): kinesin-associated protein 3 [K25388]
Kif3C (120897705): kinesin-like protein KIF17 [K20198]
unc-104 (120903350): kinesin-like protein unc-104 isoform X1 [K10392]
120896801: uncharacterized protein LOC120896801 [K17914]
Khc-73 (120898454): kinesin-like protein KIF13A isoform X1 [K17914]
neb (120903746): kinesin-like protein KIF14 [K17915]
120898824: kinesin-like protein Klp98A [K17916]
120906652: chromosome-associated kinesin KIF4A-like isoform X1 [K10395]
Klp31E (120900045): kinesin-like protein KIF21B isoform X1 [K24185]
Klp61F (120893708): kinesin-like protein Klp61F [K10398]
sub (120897168): kinesin-like protein subito isoform X1 [K10402]
pav (120896622): kinesin-like protein KIF23 [K17387]
cmet (120897989): centromere-associated protein E [K11498]
Klp67A (120894367): kinesin-like protein KIF18A [K10401]
120900346: kinesin-like protein CG14535 [K10404]
Klp54D (120905042): kinesin-like protein KIF12 isoform X1 [K10399]
Klp10A (120906040): kinesin-like protein KIF2A isoform X1 [K10393]
120895359: protein claret segregational [K10405; EC 5.6.1.4]
Myo95E (120893615): unconventional myosin-Ia isoform X1 [K10356]
Myo61F (120900612): unconventional myosin IC isoform X1 [K10356]
Myo31DF (120901463): unconventional myosin ID [K10356]
120900701: myosin-IIIb-like isoform X1 [K08834; EC 2.7.11.1]
ninaC (120902076): neither inactivation nor afterpotential protein C [K08834; EC 2.7.11.1]
didum (120906441): unconventional myosin-Va isoform X1 [K10357]
jar (120905925): myosin heavy chain 95F isoform X1 [K10358]
120900572: myosin-VIIa-like isoform X1 [K10359]
ck (120901445): myosin-VIIa [K10359]
120893875: unconventional myosin-IXa-like isoform X1 [K10360]
Myo10A (120906481): unconventional myosin-XV [K10361]
Mhcl (120904873): unconventional myosin-XVIIIa isoform X1 [K10362]
Mhc (120900587): myosin heavy chain, muscle isoform X1 [K17751]
zip (120895141): myosin heavy chain, non-muscle [K10352]
Mlc-c (120902130): myosin-2 essential light chain isoform X1 [K12751]
120894080: myosin regulatory light chain 2, smooth muscle minor isoform [K12754]
120895666: myosin regulatory light polypeptide 9-like [K12757]
sqh (120906354): myosin regulatory light chain sqh isoform X1 [K12757]
120894476: actin, muscle [K05692]
120895664: actin, muscle-type A2-like [K05692]
120900590: actin-2, muscle-specific-like [K05692]
120900596: actin-3, muscle-specific-like [K05692]
120901415: actin-1 [K05692]
120901553: actin-1-like [K05692]
120902122: actin, indirect flight muscle-like [K05692]
120902521: actin, muscle-type A2-like [K05692]
120906795: actin-5C [K05692]
TpnT (120893831): troponin T, skeletal muscle isoform X1 [K12046]
Tm2 (120893756): tropomyosin-2 isoform X1 [K10374]
